One subsystem of Gut microbiome atlas model msp_0992, a genome-scale metabolic model of unclassified Methanomassiliicoccaceae (metagenomic species pangenome msp_0992): 10 reactions.
The model file names no subsystems; reactions are grouped by the subsystem or pathway that their identifiers have in BiGG, VMH, KEGG or MetaCyc, so a group may be only a fragment of its pathway.

reaction | equation | compartment | EC | gene rule | PMID
ATP:4-amino-5-hydroxymethyl-2-methylpyrimidine 5-phosphotransferase | ATP + Toxopyrimidine → ADP + 4-Amino-5-phosphomethyl-2-methylpyrimidine | cytosol | 2.7.1.49 | - | -
ATP:4-amino-2-methyl-5-phosphomethylpyrimidine phosphotransferase | ATP + 4-Amino-5-phosphomethyl-2-methylpyrimidine ⇌ ADP + 4-Amino-2-methyl-5-diphosphomethylpyrimidine | cytosol | 2.7.4.7 | - | -
2-Methyl-4-amino-5-hydroxymethylpyrimidine-diphosphate:4-methyl-5- | H+ + 4-Methyl-5--2-phosphoethyl-thiazole + 4-Amino-2-methyl-5-diphosphomethylpyrimidine ⇌ PPi + Thiamine phosphate | cytosol | 2.5.1.3 | - | -
ATP:thiamin-phosphate phosphotransferase | ATP + Thiamine phosphate ⇌ ADP + TPP | cytosol | 2.7.4.16 | - | -
Thiamin diphosphate phosphohydrolase | H2O + TPP → Phosphate + H+ + Thiamine phosphate | cytosol | 3.6.1.15 | - | -
thiamin phosphatase, extracellular | H2O + Thiamine phosphate → Phosphate + H+ + Thiamin | cytosol | 3.1.3.-, 3.1.3.2 | - | -
ATP:thiamin pyrophosphotransferase | ATP + Thiamin → AMP + TPP | cytosol | 2.7.6.2 | - | -
ATP:thiamin pyrophosphotransferase | ATP + TPP ⇌ ADP + Thiamin triphosphate | cytosol | 2.7.4.15, 2.7.6.2 | - | -
ATP:4-methyl-5-(2-hydroxyethyl)-thiazole 2-phosphotransferase | ATP + 4-Methyl-5--2-hydroxyethyl-thiazole → ADP + 4-Methyl-5--2-phosphoethyl-thiazole | cytosol | 2.7.1.50 | - | -
L-cysteine:[ThiI] sulfurtransferase | L-Cysteine + C15811 ⇌ L-Alanine + C15812 | cytosol | 2.8.1.7 | - | -

Subsystem: Thiamine metabolism